L-leucine biosynthesis in Aspergillus felis

Class: Amino-acid biosynthesis. Proteins placed by automatic annotation (unreviewed entries).

Sub-pathway: L-leucine from 3-methyl-2-oxobutanoate
Step 2 of 4: 3-isopropylmalate dehydratase (EC 4.2.1.33). Genes: CNMCM7691_004177 (A0A8H6UU43)
  (2R,3S)-3-isopropylmalate = (2S)-2-isopropylmalate [RHEA:32287]
Step 3 of 4: 3-isopropylmalate dehydrogenase (EC 1.1.1.85). Genes: CNMCM7691_007069 (A0A8H6V4G2), CNMCM7691_007022 (A0A8H6V594)
  (2R,3S)-3-isopropylmalate + NAD(+) = 4-methyl-2-oxopentanoate + CO2 + NADH [RHEA:32271]
